Organism: Halcyon senegalensis. Proteins placed by automatic annotation (unreviewed entries).

Sub-pathway: UDP-alpha-D-xylose from UDP-alpha-D-glucuronate
Step 1 of 1: UDP-glucuronate decarboxylase (EC 4.1.1.35). Genes: Uxs1 (HALSEN_R11635, A0A851YZA3)
  UDP-alpha-D-glucuronate + H(+) = UDP-alpha-D-xylose + CO2 [RHEA:23916]

Pathway: UDP-alpha-D-xylose biosynthesis (nucleotide-sugar biosynthesis) in Halcyon senegalensis.
